Organism: Malus domestica
Source: MapMan bin assignment (PLAZA 5.0)

Genes assigned to this bin (2):
- MD10G1213400
- MD05G1236400

MapMan bin: Cell wall organisation > pectin > rhamnogalacturonan II > biosynthesis > 2-keto-3-deoxymanno-octulosonic acid (KDO) biosynthesis > KDO-8-phosphate synthase
Identifier: 21.3.3.1.2.2
Parent bin: Cell wall organisation > pectin > rhamnogalacturonan II > biosynthesis > 2-keto-3-deoxymanno-octulosonic acid (KDO) biosynthesis
